Organism: Candidatus Xenolissoclinum pacificiensis L6. Proteins placed by automatic annotation (unreviewed entries).

Member: enoyl-[acyl-carrier-protein] reductase (NADH) (EC 1.3.1.9). Genes: fabI (P857_1049, W2V188)
  a 2,3-saturated acyl-[ACP] + NAD(+) = a (2E)-enoyl-[ACP] + NADH + H(+) [RHEA:10240]
Member: beta-ketoacyl-[acyl-carrier-protein] synthase III (EC 2.3.1.180). Genes: fabH (P857_120, W2UYU2)
  malonyl-[ACP] + acetyl-CoA + H(+) = 3-oxobutanoyl-[ACP] + CO2 + CoA [RHEA:12080]
Other members. Genes: acpP (P857_192, W2UZX3)

Pathway: fatty acid biosynthesis (lipid metabolism) in Candidatus Xenolissoclinum pacificiensis L6.
